1-deoxy-D-xylulose 5-phosphate biosynthesis in Bremerella cremea

Class: Metabolic intermediate biosynthesis. Proteins placed by automatic annotation (unreviewed entries).

Sub-pathway: 1-deoxy-D-xylulose 5-phosphate from D-glyceraldehyde 3-phosphate and pyruvate
Step 1 of 1: 1-deoxy-D-xylulose-5-phosphate synthase (EC 2.2.1.7). Genes: dxs (DTL42_20500, A0A368KLW2)
  D-glyceraldehyde 3-phosphate + pyruvate + H(+) = 1-deoxy-D-xylulose 5-phosphate + CO2 [RHEA:12605]
